Organism: Corynebacterium hindlerae. Proteins placed by automatic annotation (unreviewed entries).

Sub-pathway: D-glyceraldehyde 3-phosphate and acetaldehyde from 2-deoxy-alpha-D-ribose 1-phosphate
Step 2 of 2: deoxyribose-phosphate aldolase (EC 4.1.2.4). Genes: deoC (HW450_05385, A0A7G5FHQ6), deoC (HW450_06005, A0A7G5FI15)
  2-deoxy-D-ribose 5-phosphate = D-glyceraldehyde 3-phosphate + acetaldehyde [RHEA:12821]

Pathway: 2-deoxy-D-ribose 1-phosphate degradation (carbohydrate degradation) in Corynebacterium hindlerae.
